IMP biosynthesis via salvage pathway in Methanofollis formosanus

Class: Purine metabolism. Proteins placed by automatic annotation (unreviewed entries).

Sub-pathway: IMP from hypoxanthine
Step 1 of 1: hypoxanthine phosphoribosyltransferase (EC 2.4.2.8). Genes: hpt (E2N92_09595, A0A8G1EGZ8)
  GMP + diphosphate = guanine + 5-phospho-alpha-D-ribose 1-diphosphate [RHEA:25424]
  IMP + diphosphate = hypoxanthine + 5-phospho-alpha-D-ribose 1-diphosphate [RHEA:17973]
